# Growth hormone synthesis, secretion and action - Lagenorhynchus albirostris (white-beaked dolphin)
KEGG pathway lalb04935
Organism: Lagenorhynchus albirostris (white-beaked dolphin) (Eukaryotes > Animals > Mammals > Artiodactyla)
The steps and any description are KEGG's general ones. This genome's genes are matched to them by orthology.
Class: Organismal Systems > Endocrine system

Growth hormone (GH) is a peptide hormone secreted from the anterior pituitary and plays a critical role in cell growth, development, and metabolism throughout the body. GH secretion occurs episodically and is primarily under the control of two hypothalamic neuroendocrine hormones: GH-releasing hormone (GHRH), which stimulates GH secretion, and somatostatin, which inhibits GH secretion. GHRH interacts with a G protein-coupled receptor (GHRHR) in somatotroph cells to activate the cAMP signaling pathway, which leads to increased GH mRNA transcription and release. Once released into the circulation, GH binds to cell-surface GHR in target tissues such as liver, muscle, bone, and adipose tissue. Binding leads to activation of JAK2 that in turn triggers an array of signaling cascade including Raf-MEK-ERK, PI3K-Akt, and STAT5. ERK, Akt, and STAT5 all promote growth via the synthesis and secretion of IGF-1.

## Interactions and regulation (reference wiring, genes placed by orthology)
- GHRH activates GHRHR.
- GHRHR activates GNAS/132505630 [GNAS].
- GNAS/132505630 [GNAS] activates ADCY1 group (ADCY1, ADCY2, ADCY3, ADCY4, ADCY5, ADCY6, ADCY7, ADCY8, ADCY9).
- ADCY1 group activates 3',5'-Cyclic AMP.
- 3',5'-Cyclic AMP activates PRKACB/PRKACA.
- PRKACB/PRKACA activates CREB1 group (CREB1, ATF2, ATF4, CREB3L4, CREB3L3, CREB3, CREB3L2, CREB3L1, CREB5, ATF6B) by phosphorylation.
- PRKACB/PRKACA indirectly activates CACNA1S group (CACNA1S, CACNA1C, CACNA1D, CACNA1F).
- CREB1 group induces expression of POU1F1 and FOS.
- FOS induces expression of 132510736 [GH].
- POU1F1 induces expression of 132510736 [GH].
- SST activates SSTR1 group (SSTR1, SSTR2, SSTR3, SSTR5).
- SSTR1 group activates GNAI3/GNAI1/GNAI2.
- GNAI3/GNAI1/GNAI2 inhibits ADCY1 group.
- GHRL activates GHSR.
- GHSR activates GNAQ/GNA11.
- GHSR binds MRAP2.
- GNAQ/GNA11 activates PLCB4 group (PLCB4, PLCB1, PLCB2, PLCB3).
- PLCB4 group activates Diacylglycerol and D-myo-Inositol 1,4,5-trisphosphate.
- Diacylglycerol activates PRKCA/PRKCB/PRKCG.
- D-myo-Inositol 1,4,5-trisphosphate activates ITPR1/ITPR2/ITPR3.
- Calcium cation activates PRKCA/PRKCB/PRKCG.
- PRKCA/PRKCB/PRKCG activates CACNA1S group.
- 132510736 [GH] activates GHR.
- GHR activates JAK2.
- JAK2 activates PLCG1/PLCG2, SHC1 group (SHC1, SHC2, SHC3, SHC4), STAT1 group (STAT1, STAT3, STAT5A, STAT5B), IRS1 group (IRS1, IRS2, IRS4, 132504817 [IRS3]) and PTK2.
- PLCG1/PLCG2 activates Diacylglycerol and D-myo-Inositol 1,4,5-trisphosphate.
- SHC1 group activates GRB2.
- GRB2 activates SOS2/SOS1.
- SOS2/SOS1 activates HRAS group (HRAS, KRAS, NRAS, 132518481 [HRAS]).
- HRAS group activates RAF1.
- RAF1 activates MAP2K1/MAP2K2 by phosphorylation.
- MAP2K1/MAP2K2 activates MAPK3/MAPK1 by phosphorylation.
- MAPK3/MAPK1 induces expression of IGF1, JUNB, SOCS1/SOCS2/SOCS3, IGFALS, FOS and IGFBP3.
- IRS1 group activates PIK3R3 group (PIK3R3, PIK3R1, PIK3R2, PIK3CD, PIK3CB, PIK3CA).
- PIK3R3 group activates AKT3/AKT2/AKT1.
- AKT3/AKT2/AKT1 inhibits GSK3B.
- AKT3/AKT2/AKT1 indirectly activates MTOR.
- MTOR induces expression of IGF1, JUNB, SOCS1/SOCS2/SOCS3, IGFALS, FOS and IGFBP3.
- GSK3B represses expression of IGF1, JUNB, SOCS1/SOCS2/SOCS3, IGFALS, FOS and IGFBP3.
- STAT1 group induces expression of IGF1, JUNB, SOCS1/SOCS2/SOCS3, IGFALS, FOS and IGFBP3.
- PTK2 activates BCAR1 and CRKL/CRK.
- CRKL/CRK activates MAP3K1.
- MAP3K1 activates MAP2K3/MAP2K4/MAP2K6 by phosphorylation.
- MAP2K3/MAP2K4/MAP2K6 activates MAPK8/MAPK9/MAPK10 and MAPK13 group (MAPK13, MAPK14, MAPK11, MAPK12) by phosphorylation.
- BCAR1 activates MAP3K1.

## Genes
- PIK3CD (132515254): phosphatidylinositol-4,5-bisphosphate 3-kinase catalytic subunit alpha/beta/delta [K00922; EC 2.7.1.153]
- PIK3CB (132520904): phosphatidylinositol-4,5-bisphosphate 3-kinase catalytic subunit alpha/beta/delta [K00922; EC 2.7.1.153]
- PIK3CA (132521007): phosphatidylinositol-4,5-bisphosphate 3-kinase catalytic subunit alpha/beta/delta [K00922; EC 2.7.1.153]
- PLCG1 (132506479): phosphatidylinositol phospholipase C, gamma-1 [K01116; EC 3.1.4.11]
- PIK3R3 (132514819): phosphoinositide-3-kinase regulatory subunit alpha/beta/delta [K02649]
- PIK3R1 (132516864): phosphoinositide-3-kinase regulatory subunit alpha/beta/delta [K02649]
- PIK3R2 (132517475): phosphoinositide-3-kinase regulatory subunit alpha/beta/delta [K02649]
- PRKCA (132511773): classical protein kinase C alpha type [K02677; EC 2.7.11.13]
- 132518481: GTPase HRas [K02833]
- HRAS (132525489): GTPase HRas [K02833]
- GSK3B (132521175): glycogen synthase kinase 3 beta [K03083; EC 2.7.11.26]
- SOS2 (132516433): son of sevenless [K03099]
- SOS1 (132531041): son of sevenless [K03099]
- SSTR1 (132530452): somatostatin receptor 1 [K04217]
- SSTR2 (132511713): somatostatin receptor 2 [K04218]
- SSTR3 (132528969): somatostatin receptor 3 [K04219]
- SSTR5 (132505700): somatostatin receptor 5 [K04221]
- GHSR (132520482): growth hormone secretagogue receptor [K04284]
- PRKACB (132514668): protein kinase A [K04345; EC 2.7.11.11]
- PRKACA (132517583): protein kinase A [K04345; EC 2.7.11.11]
- GRB2 (132511727): growth factor receptor-bound protein 2 [K04364]
- RAF1 (132526780): RAF proto-oncogene serine/threonine-protein kinase [K04366; EC 2.7.11.1]
- MAP2K1 (132522244): mitogen-activated protein kinase kinase 1 [K04368; EC 2.7.12.2]
- MAP2K2 (132517752): mitogen-activated protein kinase kinase 2 [K04369; EC 2.7.12.2]
- MAPK3 (132504703): mitogen-activated protein kinase 1/3 [K04371; EC 2.7.11.24]
- MAPK1 (132532361): mitogen-activated protein kinase 1/3 [K04371; EC 2.7.11.24]
- ATF4 (132529576): cyclic AMP-dependent transcription factor ATF-4 [K04374]
- FOS (132511387): proto-oncogene protein c-fos [K04379]
- MAP3K1 (132516828): mitogen-activated protein kinase kinase kinase 1 [K04416; EC 2.7.11.25]
- MAP2K4 (132511165): mitogen-activated protein kinase kinase 4 [K04430; EC 2.7.12.2]
- MAP2K3 (132512009): mitogen-activated protein kinase kinase 3 [K04432; EC 2.7.12.2]
- MAP2K6 (132511381): mitogen-activated protein kinase kinase 6 [K04433; EC 2.7.12.2]
- CRKL (132503985): C-crk adapter molecule crk [K04438]
- CRK (132511281): C-crk adapter molecule crk [K04438]
- MAPK8 (132507378): mitogen-activated protein kinase 8/9/10 (c-Jun N-terminal kinase) [K04440; EC 2.7.11.24]
- MAPK9 (132517357): mitogen-activated protein kinase 8/9/10 (c-Jun N-terminal kinase) [K04440; EC 2.7.11.24]
- MAPK10 (132519247): mitogen-activated protein kinase 8/9/10 (c-Jun N-terminal kinase) [K04440; EC 2.7.11.24]
- MAPK13 (132527277): p38 MAP kinase [K04441; EC 2.7.11.24]
- MAPK14 (132527278): p38 MAP kinase [K04441; EC 2.7.11.24]
- MAPK11 (132528628): p38 MAP kinase [K04441; EC 2.7.11.24]
- MAPK12 (132529799): p38 MAP kinase [K04441; EC 2.7.11.24]
- JAK2 (132523624): Janus kinase 2 [K04447; EC 2.7.10.2]
- ATF2 (132522285): cyclic AMP-dependent transcription factor ATF-2 [K04450]
- AKT3 (132508501): RAC serine/threonine-protein kinase [K04456; EC 2.7.11.1]
- AKT2 (132510312): RAC serine/threonine-protein kinase [K04456; EC 2.7.11.1]
- AKT1 (132520052): RAC serine/threonine-protein kinase [K04456; EC 2.7.11.1]
- CREBBP (132506391): E1A/CREB-binding protein [K04498; EC 2.3.1.48]
- EP300 (132528630): E1A/CREB-binding protein [K04498; EC 2.3.1.48]
- GHRHR (132524197): growth hormone releasing hormone receptor [K04584]
- GNAI3 (132514550): guanine nucleotide-binding protein G(i) subunit alpha [K04630]
- GNAI1 (132524791): guanine nucleotide-binding protein G(i) subunit alpha [K04630]
- GNAI2 (132526992): guanine nucleotide-binding protein G(i) subunit alpha [K04630]
- 132505630: guanine nucleotide-binding protein G(s) subunit alpha [K04632]
- GNAS (132506025): guanine nucleotide-binding protein G(s) subunit alpha [K04632]
- GNAQ (132523574): guanine nucleotide-binding protein G(q) subunit alpha [K04634]
- GNA11 (132517779): guanine nucleotide-binding protein subunit alpha-11 [K04635]
- STAT3 (132511749): signal transducer and activator of transcription 3 [K04692]
- SOCS1 (132505458): suppressor of cytokine signaling 1 [K04694]
- SOCS2 (132529062): suppressor of cytokine signaling 2 [K04695]
- SOCS3 (132510856): suppressor of cytokine signaling 3 [K04696]
- CACNA1C (132528583): voltage-dependent calcium channel L type alpha-1C [K04850]
- CACNA1D (132526913): voltage-dependent calcium channel L type alpha-1D [K04851]
- CACNA1F (132512871): voltage-dependent calcium channel L type alpha-1F [K04853]
- CACNA1S (132507290): voltage-dependent calcium channel L type alpha-1S [K04857]
- ITPR1 (132526831): (RefSeq) inositol 1,4,5-trisphosphate receptor type 1 [K04958]
- ITPR2 (132529762): inositol 1,4,5-triphosphate receptor type 2 [K04959]
- ITPR3 (132527248): (RefSeq) inositol 1,4,5-trisphosphate receptor type 3 isoform X1 [K04960]
- GHR (132516796): growth hormone receptor [K05080]
- SST (132520524): somatostatin [K05237]
- GHRL (132526798): ghrelin [K05254]
- GHRH (132505690): growth hormone-releasing hormone [K05260]
- 132510736: growth hormone [K05438]
- IGF1 (132528728): insulin-like growth factor 1 [K05459]
- PTK2 (132508007): (RefSeq) focal adhesion kinase 1 isoform X1 [K05725; EC 2.7.10.2]
- BCAR1 (132509403): breast cancer anti-estrogen resistance 1 [K05726]
- PLCB4 (132504838): phosphatidylinositol phospholipase C, beta [K05858; EC 3.1.4.11]
- PLCB1 (132505000): phosphatidylinositol phospholipase C, beta [K05858; EC 3.1.4.11]
- PLCB2 (132519210): phosphatidylinositol phospholipase C, beta [K05858; EC 3.1.4.11]
- PLCB3 (132525685): phosphatidylinositol phospholipase C, beta [K05858; EC 3.1.4.11]
- PLCG2 (132509732): phosphatidylinositol phospholipase C, gamma-2 [K05859; EC 3.1.4.11]
- CREB1 (132522135): cyclic AMP-responsive element-binding protein 1 [K05870]
- SHC1 (132513092): SHC-transforming protein 1 [K06279]
- IRS2 (132508829): insulin receptor substrate 2 [K07187]
- MTOR (132515236): serine/threonine-protein kinase mTOR [K07203; EC 2.7.11.1]
- KRAS (132529771): GTPase KRas [K07827]
- NRAS (132514489): GTPase NRas [K07828]
- ADCY1 (132524394): adenylate cyclase 1 [K08041; EC 4.6.1.1]
- ADCY2 (132518802): adenylate cyclase 2 [K08042; EC 4.6.1.1]
- ADCY3 (132531722): adenylate cyclase 3 [K08043; EC 4.6.1.1]
- ADCY4 (132517370): adenylate cyclase 4 [K08044; EC 4.6.1.1]
- ADCY5 (132521144): adenylate cyclase 5 [K08045; EC 4.6.1.1]
- ADCY6 (132529628): adenylate cyclase 6 [K08046; EC 4.6.1.1]
- ADCY7 (132509861): adenylate cyclase 7 [K08047; EC 4.6.1.1]
- ADCY8 (132507816): adenylate cyclase 8 [K08048; EC 4.6.1.1]
- ADCY9 (132504928): adenylate cyclase 9 [K08049; EC 4.6.1.1]
- JUNB (132517543): transcription factor jun-B [K09028]
- CREB5 (132524672): cyclic AMP-responsive element-binding protein 5 [K09047]
- CREB3L4 (132513521): cyclic AMP-responsive element-binding protein 3 [K09048]
- CREB3L3 (132517751): cyclic AMP-responsive element-binding protein 3 [K09048]
- CREB3 (132523542): cyclic AMP-responsive element-binding protein 3 [K09048]
- CREB3L2 (132524536): cyclic AMP-responsive element-binding protein 3 [K09048]
- CREB3L1 (132525177): cyclic AMP-responsive element-binding protein 3 [K09048]
- ATF6B (132527454): cyclic AMP-dependent transcription factor ATF-6 beta [K09049]
- POU1F1 (132520655): POU domain transcription factor, class 1 [K09363]
- IGFBP3 (132524886): insulin-like growth factor-binding protein 3 [K10138]
- STAT1 (132522212): signal transducer and activator of transcription 1 [K11220]
- STAT5A (132510667): signal transducer and activator of transcription 5A [K11223]
- STAT5B (132511567): signal transducer and activator of transcription 5B [K11224]
- IRS1 (132522040): insulin receptor substrate 1 [K16172]
- IGFALS (132505585): insulin-like growth factor-binding protein complex acid labile subunit [K17256]
- 132504817: insulin receptor substrate 3 [K17445]
- IRS4 (132512890): insulin receptor substrate 4 [K17446]
- SHC2 (132517863): SHC-transforming protein 2 [K17447]
- SHC3 (132522995): SHC-transforming protein 3 [K17448]
- SHC4 (132520784): SHC-transforming protein 4 [K17449]
- PRKCB (132504690): classical protein kinase C beta type [K19662; EC 2.7.11.13]
- PRKCG (132509757): classical protein kinase C gamma type [K19663; EC 2.7.11.13]
- MRAP2 (132530497): melanocortin-2 receptor accessory protein 2 [K25968]
